L-phenylalanine biosynthesis in Pyruvatibacter mobilis

Class: Amino-acid biosynthesis. Proteins placed by automatic annotation (unreviewed entries).

Sub-pathway: phenylpyruvate from prephenate
Step 1 of 1: prephenate dehydratase (EC 4.2.1.51). Genes: GTQ45_04320 (A0A845QA38)
  prephenate + H(+) = 3-phenylpyruvate + CO2 + H2O [RHEA:21648]
